Pathway: Cysteine and methionine metabolism - Lactobacillus kefiranofaciens subsp. kefiranofaciens
KEGG pathway lke00270
Organism: Lactobacillus kefiranofaciens subsp. kefiranofaciens (Prokaryotes > Bacteria > Bacilli > Lactobacillus)
Genes are placed on KEGG's reference pathway by orthology. The organism may not use every step.
Class: Metabolism > Amino acid metabolism

[Cysteine biosynthesis, serine => cysteine (module M00021, complete in this genome)]
1) L-Serine <=> O-Acetyl-L-serine. L-Serine + Acetyl-CoA <=> O-Acetyl-L-serine + CoA (R00586, EC 2.3.1.30). Catalysed by serine O-acetyltransferase: WANG_0458.
2) O-Acetyl-L-serine + Hydrogen sulfide => L-Cysteine. O-Acetyl-L-serine + Hydrogen sulfide <=> L-Cysteine + Acetate (R00897, EC 2.5.1.47). Catalysed by cysteine synthase: WANG_0457.

[Methionine biosynthesis, aspartate => homoserine => methionine (module M00017, partly present)]
1) L-Aspartate => 4-Phospho-L-aspartate. ATP + L-Aspartate <=> ADP + 4-Phospho-L-aspartate (R00480, EC 2.7.2.4). Catalysed by aspartate kinase: lysC2 (WANG_0471), WANG_0798.
2) 4-Phospho-L-aspartate => L-Aspartate 4-semialdehyde. L-Aspartate 4-semialdehyde + Orthophosphate + NADP+ <=> 4-Phospho-L-aspartate + NADPH + H+ (R02291, EC 1.2.1.11). Catalysed by aspartate-semialdehyde dehydrogenase: WANG_0791.
3) L-Aspartate 4-semialdehyde <=> L-Homoserine. L-Homoserine + NAD+ <=> L-Aspartate 4-semialdehyde + NADH + H+ (R01773, EC 1.1.1.3). Catalysed by homoserine dehydrogenase: hom (WANG_0473). Alternatively: L-Homoserine + NADP+ <=> L-Aspartate 4-semialdehyde + NADPH + H+ (R01775, EC 1.1.1.3). Catalysed by homoserine dehydrogenase: hom.
4) L-Homoserine <=> O-Succinyl-L-homoserine. Reaction R01777. No gene is listed for this step.
5) O-Succinyl-L-homoserine => L-Cystathionine. Reaction R03260. No gene is listed for this step.
6) From the product of step 3: L-Homoserine => O-Phospho-L-homoserine. ATP + L-Homoserine <=> ADP + O-Phospho-L-homoserine (R01771, EC 2.7.1.39). Catalysed by homoserine kinase: WANG_0474.
7) O-Phospho-L-homoserine => L-Cystathionine. Reaction R13363. No gene is listed for this step.
8) L-Cystathionine => L-Homocysteine. L-Cystathionine + H2O <=> L-Homocysteine + Ammonia + Pyruvate (R01286, EC 4.4.1.13). Catalysed by cysteine-S-conjugate beta-lyase: patB (WANG_0633).
9) L-Homocysteine => L-Methionine. 5-Methyltetrahydropteroyltri-L-glutamate + L-Homocysteine <=> Tetrahydropteroyltri-L-glutamate + L-Methionine (R04405, EC 2.1.1.14). Catalysed by 5-methyltetrahydropteroyltriglutamate--homocysteine methyltransferase: WANG_1786.

[Cysteine biosynthesis, methionine => cysteine (module M00609, partly present)]
1) L-Methionine => S-Adenosyl-L-methionine. Orthophosphate + Diphosphate + S-Adenosyl-L-methionine <=> ATP + L-Methionine + H2O (R00177, EC 2.5.1.6). Catalysed by S-adenosylmethionine synthetase: WANG_0152.
2) S-Adenosyl-L-methionine => S-Adenosyl-L-homocysteine. Reaction R10404. No gene is listed for this step.
3) S-Adenosyl-L-homocysteine => S-Ribosyl-L-homocysteine. S-Adenosyl-L-homocysteine + H2O <=> S-Ribosyl-L-homocysteine + Adenine (R00194, EC 3.2.2.9). Catalysed by adenosylhomocysteine nucleosidase: WANG_0827.
4) S-Ribosyl-L-homocysteine => L-Homocysteine. S-Ribosyl-L-homocysteine <=> (S)-4,5-Dihydroxypentane-2,3-dione + L-Homocysteine (R01291, EC 4.4.1.21). Catalysed by S-ribosylhomocysteine lyase: luxS (WANG_1326), WANG_1787.
5) L-Homocysteine => L-Cystathionine. Reaction R10305. No gene is listed for this step.
6) L-Cystathionine <=> L-Cysteine. Reaction R01001. No gene is listed for this step.

[Further reactions]
5'-Methylthioadenosine => 5-Methylthio-D-ribose. 5'-Methylthioadenosine + H2O <=> Adenine + 5-Methylthio-D-ribose (R01401, EC 3.2.2.9). Catalysed by adenosylhomocysteine nucleosidase: WANG_0827.
L-Homocysteine => L-Methionine. S-Methyl-L-methionine + L-Homocysteine <=> 2 L-Methionine (R11063, EC 2.1.1.10). Catalysed by homocysteine S-methyltransferase: mmuM (WANG_0671).
2-Oxobutanoate <=> (S)-2-Aminobutanoate. (S)-2-Aminobutanoate + 2-Oxoglutarate <=> 2-Oxobutanoate + L-Glutamate (R10991, EC 2.6.1.42). Catalysed by branched-chain amino acid aminotransferase: WANG_0372.
L-Cysteine <=> Pyruvate. L-Cysteine + H2O <=> Hydrogen sulfide + Pyruvate + Ammonia (R00782, EC 4.4.1.13). Catalysed by cysteine-S-conjugate beta-lyase: patB.
Mercaptopyruvate => 3-Mercaptolactate. 3-Mercaptolactate + NAD+ <=> Mercaptopyruvate + NADH + H+ (R03104, EC 1.1.1.27). Catalysed by L-lactate dehydrogenase: ldh3 (WANG_0270), ldh (WANG_0755), ldh1 (WANG_1884).
L-Cystine => Thiocysteine. L-Cystine + H2O <=> Pyruvate + Ammonia + Thiocysteine (R02408, EC 4.4.1.13). Catalysed by cysteine-S-conjugate beta-lyase: patB.
O-Phospho-L-serine => L-Cysteine. O-Phospho-L-serine + Hydrogen sulfide <=> L-Cysteine + Orthophosphate (R07274, EC 2.5.1.47). Catalysed by cysteine synthase: WANG_0457.
L-Methionine S-oxide => L-Methionine. L-Methionine + Thioredoxin disulfide + H2O <=> L-Methionine S-oxide + Thioredoxin (R02025, EC 1.8.4.14). Catalysed by L-methionine (R)-S-oxide reductase: WANG_1895.

[Modules complete in this genome]
Cysteine biosynthesis, serine => cysteine (M00021)
